Organism: Limnohabitans curvus. Proteins placed by automatic annotation (unreviewed entries).

Member: aconitate hydratase (EC 4.2.1.3); 2-methylisocitrate dehydratase (EC 4.2.1.99). Genes: B9Z44_03110 (A0A315ELA1)
  citrate = D-threo-isocitrate [RHEA:10336]
  (2S,3R)-3-hydroxybutane-1,2,3-tricarboxylate = 2-methyl-cis-aconitate + H2O [RHEA:17941]

Pathway: propanoate degradation (organic acid metabolism) in Limnohabitans curvus.
